PKA activation in glucagon signalling

Organism: Danio rerio
Source: Reactome R-DRE-164378; GO: cellular response to glucagon stimulus (GO:0071377)

Inferred computationally, by protein orthology, from the curated human pathway; names of forms and residue numbers follow that pathway's proteins.

Parent pathway: Glucagon signaling in metabolic regulation

Steps:

Reaction 1: cAMP induces dissociation of inactive PKA tetramers
PKA tetramer:4xcAMP -> 2 PRKACA,PRKACB,PRKACG + cAMP:PKA regulatory subunit
Compartment: cytosol
Enzyme or catalyst: PKA tetramer:4xcAMP, cAMP binding (active unit: PKA regulatory subunit)
Where:
  PKA tetramer:4xcAMP = complex of PKA tetramer, 4 cAMP
  PKA tetramer = complex of 2 PKA regulatory subunit, 2 PRKACA,PRKACB,PRKACG
  PKA regulatory subunit = any of PRKAR1A (prkar1aa), prkar1b, PRKAR2A (prkar2aa)
  PRKACA,PRKACB,PRKACG = any of PRKACA (prkacab), PRKACB (prkacba)
  cAMP = 3',5'-cyclic AMP(1-)
  cAMP:PKA regulatory subunit = complex of 2 PKA regulatory subunit, 4 cAMP
PMID: 16407073
Follows, from another pathway: cAMP binds PKA tetramer (in Vasopressin regulates renal water homeostasis via Aquaporins)
Leads on, in another pathway, to: Phosphorylation of Aquaporin-2 by Protein Kinase A (PKA) (in Vasopressin regulates renal water homeostasis via Aquaporins)

Members (5): prkacab, prkacba, prkar1aa, prkar1b, prkar2aa